Target: Flvcr2
Organism: Rattus norvegicus (translated from human by orthology)
Identifier: A0A0G2JZD2

Regulation collected from pathway and interaction resources:
- A0A0G2JSI8 regulates transcription of Flvcr2 [HTRIdb; PMID 20610535]